A KEGG organism pathway
Organism: Tenericutes bacterium MZ-XQ (Prokaryotes > Bacteria > Mycoplasmatota > unclassified Tenericutes)
Genes are placed on KEGG's reference pathway by orthology. The organism may not use every step.

## Reactions
* Propanoyl phosphate <=> Propanoyl-CoA. Propanoyl-CoA + Orthophosphate <=> Propanoyl phosphate + CoA (R00921, EC 2.3.1.8). Catalysed by putative phosphotransacetylase: BK011_00095.
* 2-Oxobutanoate <=> Propanoyl-CoA. 2-Oxobutanoate + CoA <=> Propanoyl-CoA + Formate (R06987, EC 2.3.1.54). Catalysed by formate C-acetyltransferase: BK011_00825.
* Enzyme N6-(dihydrolipoyl)lysine => Enzyme N6-(lipoyl)lysine. Enzyme N6-(dihydrolipoyl)lysine + NAD+ <=> Enzyme N6-(lipoyl)lysine + NADH + H+ (R07618, EC 1.8.1.4). Catalysed by dihydrolipoyl dehydrogenase: BK011_09840.
* Propanoate <=> Propanoyl phosphate. ATP + Propanoate <=> ADP + Propanoyl phosphate (R01353, EC 2.7.2.1). Catalysed by acetate kinase: BK011_02905.
* Acetyl-CoA => Malonyl-CoA. ATP + Acetyl-CoA + HCO3- <=> ADP + Orthophosphate + Malonyl-CoA (R00742, EC 6.4.1.2). Catalysed by acetyl-CoA carboxylase, biotin carboxylase subunit: BK011_03455; acetyl-CoA carboxylase carboxyl transferase subunit alpha: BK011_03445; acetyl-CoA carboxylase carboxyl transferase subunit beta: BK011_03450; acetyl-CoA carboxylase biotin carboxyl carrier protein: BK011_03460.
* 2-Hydroxybutanoic acid <=> 2-Oxobutanoate. 2-Hydroxybutanoic acid + NAD+ <=> 2-Oxobutanoate + NADH + H+ (R01000, EC 1.1.1.27). Catalysed by L-lactate dehydrogenase: BK011_05915.
* Glycerone phosphate => Methylglyoxal. Glycerone phosphate <=> Methylglyoxal + Orthophosphate (R01016, EC 4.2.3.3). Catalysed by methylglyoxal synthase: BK011_06210.
* (S)-Lactaldehyde <=> Methylglyoxal. (S)-Lactaldehyde + NADP+ <=> Methylglyoxal + NADPH + H+ (R02260, EC 1.1.1.283). Catalysed by methylglyoxal/glyoxal reductase: BK011_05095.

## Other genes on the map
* BK011_09235: succinate--CoA ligase subunit alpha [K28649; EC 6.2.1.-]
* BK011_09240: succinate--CoA ligase [K28648; EC 6.2.1.-]

The pathway described above: Propanoate metabolism - Tenericutes bacterium MZ-XQ
KEGG pathway tbz00640
Class: Metabolism > Carbohydrate metabolism
